# O-Antigen nucleotide sugar biosynthesis - Eurypyga helias (sunbittern)
KEGG pathway ehs00541
Organism: Eurypyga helias (sunbittern) (Eukaryotes > Animals > Birds > other Neoaves)
Genes are placed on KEGG's reference pathway by orthology. The organism may not use every step.
Class: Metabolism > Glycan biosynthesis and metabolism

## CMP-Neu5Ac/Neu5Gc biosynthesis, animals, UDP-GlcNAc => CMP-Neu5Ac => CMP-Neu5Gc (module M00955, complete in this genome)
1) UDP-N-acetyl-alpha-D-glucosamine => N-Acetyl-D-mannosamine. UDP-N-acetyl-alpha-D-glucosamine + H2O <=> N-Acetyl-D-mannosamine + UDP (R00414, EC 3.2.1.183). Catalysed by bifunctional UDP-N-acetylglucosamine 2-epimerase / N-acetylmannosamine kinase: GNE (104506085).
2) N-Acetyl-D-mannosamine => N-Acetyl-D-mannosamine 6-phosphate. ATP + N-Acetyl-D-mannosamine <=> ADP + N-Acetyl-D-mannosamine 6-phosphate (R02705, EC 2.7.1.60). Catalysed by bifunctional UDP-N-acetylglucosamine 2-epimerase / N-acetylmannosamine kinase: GNE.
3) N-Acetyl-D-mannosamine 6-phosphate <=> N-Acetylneuraminate 9-phosphate. N-Acetylneuraminate 9-phosphate + Orthophosphate <=> N-Acetyl-D-mannosamine 6-phosphate + Phosphoenolpyruvate + H2O (R04435, EC 2.5.1.56, 2.5.1.57). Catalysed by sialic acid synthase: NANS (104517044).
4) N-Acetylneuraminate 9-phosphate => N-Acetylneuraminate. N-Acetylneuraminate 9-phosphate + H2O <=> N-Acetylneuraminate + Orthophosphate (R01805, EC 3.1.3.29). Catalysed by N-acylneuraminate-9-phosphatase: NANP (104513551).
5) N-Acetylneuraminate <=> CMP-N-acetylneuraminate. CTP + N-Acetylneuraminate <=> Diphosphate + CMP-N-acetylneuraminate (R01117, EC 2.7.7.43). Catalysed by N-acylneuraminate/3-deoxy-D-glycero-D-galacto-nononate cytidylyltransferase: CMAS (104510454).
6) CMP-N-acetylneuraminate => CMP-N-glycoloylneuraminate. Reaction R01115. No gene is listed for this step.

## Further reactions
- UDP-glucose => UDP-glucuronate. UDP-glucose + H2O + 2 NAD+ <=> UDP-glucuronate + 2 NADH + 2 H+ (R00286, EC 1.1.1.22). Catalysed by UDPglucose 6-dehydrogenase: UGDH (104502788).
- dTDP-glucose => dTDP-4-oxo-6-deoxy-D-glucose. dTDP-glucose <=> dTDP-4-oxo-6-deoxy-D-glucose + H2O (R06513, EC 4.2.1.46). Catalysed by dTDP-glucose 4,6-dehydratase: TGDS (104510745).
- D-Mannose 6-phosphate => 3-Deoxy-D-glycero-D-galacto-non-2-ulopyranosonate 9-phosphate. Phosphoenolpyruvate + D-Mannose 6-phosphate + H2O <=> 3-Deoxy-D-glycero-D-galacto-non-2-ulopyranosonate 9-phosphate + Orthophosphate (R11439, EC 2.5.1.132). Catalysed by sialic acid synthase: NANS.
- 3-Deoxy-D-glycero-D-galacto-non-2-ulopyranosonate => CMP-3-deoxy-D-glycero-D-galacto-non-2-ulopyranosonate. CTP + 3-Deoxy-D-glycero-D-galacto-non-2-ulopyranosonate <=> Diphosphate + CMP-3-deoxy-D-glycero-D-galacto-non-2-ulopyranosonate (R11441, EC 2.7.7.92). Catalysed by N-acylneuraminate/3-deoxy-D-glycero-D-galacto-nononate cytidylyltransferase: CMAS.
- GDP-4-dehydro-6-deoxy-D-mannose => GDP-L-fucose. GDP-L-fucose + NADP+ <=> GDP-4-dehydro-6-deoxy-D-mannose + NADPH + H+ (R05692, EC 1.1.1.271). Catalysed by GDP-L-fucose synthase: GFUS (104511948).
- D-Mannose 1-phosphate <=> GDP-mannose. GTP + D-Mannose 1-phosphate <=> Diphosphate + GDP-mannose (R00885, EC 2.7.7.13). Catalysed by mannose-1-phosphate guanylyltransferase: GMPPA (104509301).
- N-Glycoloyl-neuraminate <=> CMP-N-glycoloylneuraminate. CTP + N-Glycoloyl-neuraminate <=> Diphosphate + CMP-N-glycoloylneuraminate (R04215, EC 2.7.7.43). Catalysed by N-acylneuraminate/3-deoxy-D-glycero-D-galacto-nononate cytidylyltransferase: CMAS.
- Ferricytochrome b5 => Ferrocytochrome b5. NADH + 2 Ferricytochrome b5 <=> NAD+ + 2 Ferrocytochrome b5 + H+ (R00100, EC 1.6.2.2). Catalysed by cytochrome-b5 reductase: 104505701, CYB5R5 (104507361), 104514051.
- N-Acetylneuraminate => N-Acetyl-D-mannosamine. N-Acetylneuraminate <=> N-Acetyl-D-mannosamine + Pyruvate (R01811, EC 4.1.3.3). Catalysed by N-acetylneuraminate lyase: NPL (104503311).
- D-Glucose 1-phosphate <=> UDP-glucose. UTP + D-Glucose 1-phosphate <=> Diphosphate + UDP-glucose (R00289, EC 2.7.7.9). Catalysed by UTP--glucose-1-phosphate uridylyltransferase: UGP2 (104510539).
- N-Acetyl-alpha-D-glucosamine 1-phosphate => UDP-N-acetyl-alpha-D-glucosamine. UTP + N-Acetyl-alpha-D-glucosamine 1-phosphate <=> Diphosphate + UDP-N-acetyl-alpha-D-glucosamine (R00416, EC 2.7.7.23). Catalysed by UDP-N-acetylglucosamine/UDP-N-acetylgalactosamine diphosphorylase: UAP1L1 (104505959), UAP1 (104508571).

## Modules complete in this genome
- CMP-Neu5Ac/Neu5Gc biosynthesis, animals, UDP-GlcNAc => CMP-Neu5Ac => CMP-Neu5Gc (M00955)
